A KEGG organism pathway
Organism: Bacillus rossius redtenbacheri (Eukaryotes > Animals > Insects > other Insecta)
Projected from a reference pathway through KEGG orthologs, so not all of it need apply to this organism.

Reactions
Delta7-Avenasterol => 5-Dehydroavenasterol. Delta7-Avenasterol + 2 Ferrocytochrome b5 + Oxygen + 2 H+ <=> 5-Dehydroavenasterol + 2 Ferricytochrome b5 + 2 H2O (R07486, EC 1.14.19.20). Catalysed by Delta7-sterol 5-desaturase: 134533688.
5-Dehydroavenasterol <=> Isofucosterol (R07487, EC 1.3.1.21). Catalysed by 7-dehydrocholesterol reductase: 134541733.
Isofucosterol => beta-Sitosterol. Isofucosterol + NADPH + H+ <=> beta-Sitosterol + NADP+ (R07488, EC 1.3.1.-). Catalysed by Delta24-sterol reductase: 134528515.
Episterol => 5-Dehydroepisterol. Episterol + 2 Ferrocytochrome b5 + Oxygen + 2 H+ <=> 5-Dehydroepisterol + 2 Ferricytochrome b5 + 2 H2O (R07491, EC 1.14.19.20). Catalysed by Delta7-sterol 5-desaturase: 134533688.
5-Dehydroepisterol <=> 24-Methylenecholesterol (R07492, EC 1.3.1.21). Catalysed by 7-dehydrocholesterol reductase: 134541733.
24-Methylenecholesterol => Campesterol. 24-Methylenecholesterol + NADPH + H+ <=> Campesterol + NADP+ (R07493, EC 1.3.1.-). Catalysed by Delta24-sterol reductase: 134528515.
4,4-Dimethyl-5alpha-cholesta-8,14,24-trien-3beta-ol => 14-Demethyllanosterol. 14-Demethyllanosterol + NADP+ <=> 4,4-Dimethyl-5alpha-cholesta-8,14,24-trien-3beta-ol + NADPH + H+ (R05639, EC 1.3.1.70). Catalysed by Delta14-sterol reductase (lamin-B receptor): 134541583.
Zymosterol <=> 5alpha-Cholest-8-en-3beta-ol. Zymosterol + NADPH + H+ <=> 5alpha-Cholest-8-en-3beta-ol + NADP+ (R07498, EC 1.3.1.72). Catalysed by Delta24-sterol reductase: 134528515.
Lathosterol => 7-Dehydrocholesterol. Lathosterol + 2 Ferrocytochrome b5 + Oxygen + 2 H+ <=> 7-Dehydrocholesterol + 2 Ferricytochrome b5 + 2 H2O (R07215, EC 1.14.19.20). Catalysed by Delta7-sterol 5-desaturase: 134533688.
7-Dehydrocholesterol => Cholesterol. Cholesterol + NAD+ <=> 7-Dehydrocholesterol + NADH + H+ (R01451, EC 1.3.1.21). Catalysed by 7-dehydrocholesterol reductase: 134541733.
7-Dehydrocholesterol => Cholesterol. Cholesterol + NADP+ <=> 7-Dehydrocholesterol + NADPH + H+ (R01456, EC 1.3.1.21). Catalysed by 7-dehydrocholesterol reductase: 134541733.
Episterol => 5,7,24(28)-Ergostatrienol. Episterol + 2 Ferrocytochrome b5 + Oxygen + 2 H+ <=> 5,7,24(28)-Ergostatrienol + 2 Ferricytochrome b5 + 2 H2O (R07505). Catalysed by Delta7-sterol 5-desaturase: 134533688.
24-Methylenecholesterol => 24-epi-Campesterol. 24-Methylenecholesterol + NADPH + H+ <=> 24-epi-Campesterol + NADP+ (R11096, EC 1.3.1.-). Catalysed by Delta24-sterol reductase: 134528515.
Lanosterol <=> 24,25-Dihydrolanosterol. Lanosterol + NADPH + H+ <=> 24,25-Dihydrolanosterol + NADP+ (R03689, EC 1.3.1.72). Catalysed by Delta24-sterol reductase: 134528515.
14-Demethyllanosterol <=> 4,4-Dimethyl-5alpha-cholesta-8-en-3beta-ol. 14-Demethyllanosterol + NADPH + H+ <=> 4,4-Dimethyl-5alpha-cholesta-8-en-3beta-ol + NADP+ (R07499, EC 1.3.1.72). Catalysed by Delta24-sterol reductase: 134528515.
7-Dehydrodesmosterol <=> 7-Dehydrocholesterol. 7-Dehydrodesmosterol + NADPH + H+ <=> 7-Dehydrocholesterol + NADP+ (R07507, EC 1.3.1.72). Catalysed by Delta24-sterol reductase: 134528515.
Lathosterol <=> 5alpha-Cholesta-7,24-dien-3beta-ol. Lathosterol + NADP+ <=> 5alpha-Cholesta-7,24-dien-3beta-ol + NADPH + H+ (R05703, EC 1.3.1.72). Catalysed by Delta24-sterol reductase: 134528515.
Cholesterol <=> Desmosterol. Cholesterol + NADP+ <=> Desmosterol + H+ + NADPH (R01457, EC 1.3.1.72). Catalysed by Delta24-sterol reductase: 134528515.
Cholesterol <=> Cholesterol ester. Acyl-CoA + Cholesterol <=> CoA + Cholesterol ester (R01461, EC 2.3.1.26). Catalysed by sterol O-acyltransferase: 134538978.
Cholesterol ester => Cholesterol. Cholesterol ester + H2O <=> Cholesterol + Fatty acid (R01462, EC 3.1.1.13). Catalysed by lysosomal acid lipase/cholesteryl ester hydrolase: 134528143, 134539636, 134539637, 134540353, 134540619, 134540621, 134540933, 134541012, 134541084, 134541947.

Name of this pathway: Steroid biosynthesis - Bacillus rossius redtenbacheri
KEGG pathway bror00100
Class: Metabolism > Lipid metabolism
